Organism: Yimella lutea. Proteins placed by automatic annotation (unreviewed entries).

Sub-pathway: (S)-lactate from pyruvate
Step 1 of 1: L-lactate dehydrogenase (EC 1.1.1.27). Genes: ldh (FB459_1170, A0A542EEI8)
  (S)-lactate + NAD(+) = pyruvate + NADH + H(+) [RHEA:23444]

Pathway: pyruvate fermentation to lactate (fermentation) in Yimella lutea.
